Vesicle trafficking > post-Golgi trafficking > target membrane fusion > regulation > regulatory protein (alpha-SNAP/SEC17)
Trochodendron aralioides, MapMan bin assignment (PLAZA 5.0)

Identifier: 22.3.5.2.5
Parent bin: Vesicle trafficking > post-Golgi trafficking > target membrane fusion > regulation

Genes assigned to this bin (2):
- TAR623G0851
- TAR633G1258
